Styrene degradation - Bradyrhizobium guangdongense
KEGG pathway bgq00643
Organism: Bradyrhizobium guangdongense (Prokaryotes > Bacteria > Alphaproteobacteria > Bradyrhizobium)
The steps and any description are KEGG's general ones. This genome's genes are matched to them by orthology.
Class: Metabolism > Xenobiotics biodegradation and metabolism

[Reactions]
- Homogentisate => 4-Maleylacetoacetate. Homogentisate + Oxygen <=> 4-Maleylacetoacetate (R02519, EC 1.13.11.5). Catalysed by homogentisate 1,2-dioxygenase: X265_02535.
- 4-Maleylacetoacetate <=> 4-Fumarylacetoacetate (R03181, EC 5.2.1.2). Catalysed by maleylacetoacetate isomerase: maiA (X265_03870).
- 4-Fumarylacetoacetate => Fumarate + Acetoacetate. Acetoacetate + Fumarate <=> 4-Fumarylacetoacetate + H2O (R01364, EC 3.7.1.2). Catalysed by fumarylacetoacetase: fahA (X265_02540).
- Acrylic acid => Propenoyl-CoA. Acetyl-CoA + Acrylic acid <=> Acetate + Propenoyl-CoA (R05509, EC 2.8.3.12). Catalysed by glutaconate CoA-transferase, subunit A: X265_05450; glutaconate CoA-transferase, subunit B: X265_05445.
- Lactoyl-CoA => (S)-Lactate. Lactoyl-CoA + Acetate <=> (S)-Lactate + Acetyl-CoA (R05508, EC 2.8.3.1). Catalysed by propionate CoA-transferase: X265_35535.
- Acrylonitrile => Acrylamide. Acrylamide <=> Acrylonitrile + H2O (R05379, EC 4.2.1.84). Catalysed by nitrile hydratase subunit alpha: nthA (X265_19195); nitrile hydratase subunit beta: nthB (X265_19190).
- Acrylamide => Acrylic acid. Acrylic acid + Ammonia <=> Acrylamide + H2O (R05551, EC 3.5.1.4). Catalysed by amidase: X265_04095, X265_12270, X265_36360, X265_40290, X265_30665, X265_09575, X265_33570, X265_02760, X265_02960, X265_16645, X265_26380, X265_18040.
- 3-Vinylcatechol => 2-Hydroxy-6-oxoocta-2,4,7-trienoate. 3-Vinylcatechol + Oxygen <=> 2-Hydroxy-6-oxoocta-2,4,7-trienoate (R05404, EC 1.13.11.2). Catalysed by catechol 2,3-dioxygenase: X265_39605; catechol 2,3-dioxygenase: X265_34940.
- Phenylacetonitrile => 2-Phenylacetamide. Phenylacetonitrile + H2O <=> 2-Phenylacetamide (R07854, EC 4.2.1.84). Catalysed by nitrile hydratase subunit alpha: nthA; nitrile hydratase subunit beta: nthB.
- 2-Phenylacetamide => Phenylacetic acid. 2-Phenylacetamide + H2O <=> Phenylacetic acid + Ammonia (R02540, EC 3.5.1.4). Catalysed by amidase: X265_04095, X265_12270, X265_36360, X265_40290, X265_30665, X265_09575, X265_33570, X265_02760, X265_02960, X265_16645, X265_26380, X265_18040.
- Phenylacetonitrile => Phenylacetic acid. Phenylacetonitrile + 2 H2O <=> Phenylacetic acid + Ammonia (R07855, EC 3.5.5.1). Catalysed by nitrilase: X265_22010.
